GDP-L-fucose biosynthesis I (from GDP-D-mannose) in Enterocloster clostridioformis
Subsystem of YL32 (AGStecher/OMM12-Resource), a genome-scale metabolic model of Enterocloster clostridioformis. It holds 4 reactions and 2 genes.

1. GDP-mannose 4,6-hydro-lyase (GDP-4-dehydro-6-deoxy-D-mannose-forming) (rxn00642_c0), EC 4.2.1.47
   GDP-mannose -> H2O + GDP-4-dehydro-D-rhamnose  (cytosol)
   Genes: QQR03121_1

2. GDP-L-fucose:NADP+ 4-oxidoreductase (3,5-epimerizing) (rxn03962_c0), EC 1.1.1.271
   NADP + GDP-L-fucose <-> H+ + NADPH + GDP-4-dehydro-D-rhamnose  (cytosol)
   Genes: QQR03119_1

3. rxn04865 (rxn04865_c0), EC 1.1.1.271
   GDP-4-dehydro-D-rhamnose <-> GDP-4-keto-6-L-deoxygalactose  (cytosol)
   Genes: QQR03119_1

4. rxn04866 (rxn04866_c0), EC 1.1.1.271
   H+ + NADPH + GDP-4-keto-6-L-deoxygalactose <-> NADP + GDP-L-fucose  (cytosol)
   Genes: QQR03119_1

Genes: QQR03121_1, QQR03119_1